L-valine biosynthesis in Rickettsia peacockii str. Rustic

Class: Amino-acid biosynthesis. Proteins placed by automatic annotation (unreviewed entries).

Sub-pathway: L-valine from pyruvate
Step 4 of 4: branched-chain-amino-acid transaminase (EC 2.6.1.42). Genes: ilvE (RPR_05550, C4K289)
  L-valine + 2-oxoglutarate = 3-methyl-2-oxobutanoate + L-glutamate [RHEA:24813]
  L-leucine + 2-oxoglutarate = 4-methyl-2-oxopentanoate + L-glutamate [RHEA:18321]
  L-isoleucine + 2-oxoglutarate = (S)-3-methyl-2-oxopentanoate + L-glutamate [RHEA:24801]
